MapMan bin: RNA processing > pre-mRNA splicing > U2-type-intron-specific major spliceosome > U1 small nuclear ribonucleoprotein particle (snRNP) > accessory protein activities > pre-mRNA-processing protein (PRP40C)
Species: Eucalyptus grandis
Database: MapMan bin assignment (PLAZA 5.0)
Identifier: 16.2.1.1.5.5
Parent bin: RNA processing > pre-mRNA splicing > U2-type-intron-specific major spliceosome > U1 small nuclear ribonucleoprotein particle (snRNP) > accessory protein activities

Genes assigned to this bin (1):
- LOC104453997 (pre-mRNA-processing protein 40C)
